Organism: Methylacidimicrobium AP8, genome GCF_903064525.1 (Verrucomicrobiota); 6 of 12 orthologous groups of one pathway present.

- MenH, 2-succinyl-6-hydroxy-2,4-cyclohexadiene-1-carboxylate synthase (COG0596; EC 4.2.99.20): MTHMO_RS07485 (WP_202214218.1, 273 aa)
  5-enolpyruvoyl-6-hydroxy-2-succinyl-cyclohex-3-ene-1-carboxylate = (1R,6R)-6-hydroxy-2-succinyl-cyclohexa-2,4-diene-1-carboxylate + pyruvate
- MenE/FadK, O-succinylbenzoic acid-CoA ligase (COG0318; EC 6.2.1.26): MTHMO_RS05025 (WP_202213806.1, 508 aa), MTHMO_RS09535 (WP_202214567.1, 709 aa)
  2-succinylbenzoate + ATP + CoA = 2-succinylbenzoyl-CoA + AMP + diphosphate
- FadM, 1,4-dihydroxy-2-naphthoyl-CoA hydrolase (COG0824; EC 3.1.2.28): MTHMO_RS01655 (WP_202213242.1, 152 aa)
  1,4-dihydroxy-2-naphthoyl-CoA + H2O = 1,4-dihydroxy-2-naphthoate + CoA + H(+)
- MqnA, Chorismate dehydratase (COG1427; EC 4.2.1.151): MTHMO_RS09090 (WP_202214494.1, 243 aa)
  chorismate = 3-[(1-carboxyvinyl)-oxy]benzoate + H2O
- MtnN, Futalosine hydrolase (COG0775; EC 3.2.2.26): MTHMO_RS01455 (WP_202213207.1, 242 aa)
  futalosine + H2O = dehypoxanthine futalosine + hypoxanthine
- MqnD, 1,4-dihydroxy-6-naphtoate synthase (COG2107; EC 4.1.-.-): MTHMO_RS10590 (WP_202214744.1, 283 aa)
Not found in this genome: MenF (COG1169), MenD (COG1165), MenC (COG1441), MenB (COG0447), MenA (COG1575), Add (COG1816)

Pathway or system: Menaquinone biosynthesis.
